N(7)-methylguanine-tRNA biosynthesis in Spiribacter salinus M19-40

Class: tRNA modification. Proteins placed by automatic annotation (unreviewed entries).

Member: tRNA (guanine(46)-N(7))-methyltransferase (EC 2.1.1.33). Genes: trmB (SPISAL_00985, R4VDA9)
  guanosine(46) in tRNA + S-adenosyl-L-methionine = N(7)-methylguanosine(46) in tRNA + S-adenosyl-L-homocysteine [RHEA:42708]
